Osmoregulated periplasmic glucan (OPG) biosynthesis in Allobosea psychrotolerans

Class: Glycan metabolism. Proteins placed by automatic annotation (unreviewed entries).

Other members. Genes: CYD53_11147 (A0A2S4M4D1), CYD53_10811 (A0A2S4M7P7), CYD53_106258 (A0A2S4MBE3), CYD53_102223 (A0A2S4MLT6)
